L-arginine biosynthesis in Halovulum dunhuangense

Class: Amino-acid biosynthesis. Proteins placed by automatic annotation (unreviewed entries).

Sub-pathway: N(2)-acetyl-L-ornithine from L-glutamate
Step 1 of 4: amino-acid N-acetyltransferase (EC 2.3.1.1); glutamate N-acetyltransferase (EC 2.3.1.35). Genes: argJ (HMH01_02170, A0A849KZK7)
  L-glutamate + acetyl-CoA = N-acetyl-L-glutamate + CoA + H(+) [RHEA:24292]
  N(2)-acetyl-L-ornithine + L-glutamate = N-acetyl-L-glutamate + L-ornithine [RHEA:15349]
Step 2 of 4: acetylglutamate kinase (EC 2.7.2.8). Genes: argB (HMH01_05095, A0A849L0M1)
  N-acetyl-L-glutamate + ATP = N-acetyl-L-glutamyl 5-phosphate + ADP [RHEA:14629]
Step 3 of 4: N-acetyl-gamma-glutamyl-phosphate reductase (EC 1.2.1.38). Genes: argC (HMH01_08950, A0A849L2W2)
  N-acetyl-L-glutamate 5-semialdehyde + phosphate + NADP(+) = N-acetyl-L-glutamyl 5-phosphate + NADPH + H(+) [RHEA:21588]
Step 4 of 4: acetylornithine transaminase (EC 2.6.1.11). Genes: argD (HMH01_04790, A0A849L0G1)
  N(2)-acetyl-L-ornithine + 2-oxoglutarate = N-acetyl-L-glutamate 5-semialdehyde + L-glutamate [RHEA:18049]

Sub-pathway: carbamoyl phosphate from bicarbonate
Step 1 of 1: carbamoyl-phosphate synthase (glutamine-hydrolyzing) (EC 6.3.5.5). Genes: carA (HMH01_10835, A0A849L411)
  hydrogencarbonate + L-glutamine + 2 ATP + H2O = carbamoyl phosphate + L-glutamate + 2 ADP + phosphate + 2 H(+) [RHEA:18633]
  L-glutamine + H2O = L-glutamate + NH4(+) [RHEA:15889]
Step 1 of 1: carbamoyl-phosphate synthase (glutamine-hydrolyzing) (EC 6.3.5.5); carbamoyl-phosphate synthase (ammonia) (EC 6.3.4.16). Genes: carB (HMH01_14350, A0A849L586)
  hydrogencarbonate + L-glutamine + 2 ATP + H2O = carbamoyl phosphate + L-glutamate + 2 ADP + phosphate + 2 H(+) [RHEA:18633]
  hydrogencarbonate + NH4(+) + 2 ATP = carbamoyl phosphate + 2 ADP + phosphate + 2 H(+) [RHEA:18029]

Sub-pathway: L-arginine from L-ornithine and carbamoyl phosphate
Step 2 of 3: argininosuccinate synthase (EC 6.3.4.5). Genes: argG (HMH01_14155, A0A849L5D4)
  L-citrulline + L-aspartate + ATP = 2-(N(omega)-L-arginino)succinate + AMP + diphosphate + H(+) [RHEA:10932]
Step 3 of 3: argininosuccinate lyase (EC 4.3.2.1). Genes: argH (HMH01_04235, A0A849KRD9)
  2-(N(omega)-L-arginino)succinate = fumarate + L-arginine [RHEA:24020]
